Beta-alanine biosynthesis III

Organism: Corchorus olitorius
Source: Plant Reactome R-COL-1119297; GO: beta-alanine biosynthetic process (GO:0019483)

Inferred computationally, by protein orthology, from the curated rice pathway; names of forms and residue numbers follow that pathway's proteins.

Part of: Amino acid biosynthesis

Steps in order:

Step 1. Conversion of dihydrouracil to ureidopropionate
Inputs: H2O + 5,6-Dihydrouracil
Outputs: UPROP
Location: cytosol
Enzyme or catalyst: A0A1R3I9I0, dihydropyrimidinase activity (EC 3.5.2.2)
Where:
  UPROP = N-carbamoyl-beta-alaninate
Next: step 2

Step 2. Formation of Beta-alanine from ureidopropionate
Inputs: H2O + UPROP
Outputs: NH3 + CO2 + b-Ala
Location: cytosol
Enzyme or catalyst: A0A1R3GZI9, beta-ureidopropionase activity (EC 3.5.1.6)
Where:
  b-Ala = beta-alanine zwitterion
Leads on, in another pathway, to: Beta-alanine betaine biosynthesis

Members (2): A0A1R3GZI9, A0A1R3I9I0